XMP biosynthesis via de novo pathway in Arthrobacter cupressi

Class: Purine metabolism. Proteins placed by automatic annotation (unreviewed entries).

Sub-pathway: XMP from IMP
Step 1 of 1: IMP dehydrogenase (EC 1.1.1.205). Genes: guaB (SAMN05216555_105209, A0A1G8PKG6)
  IMP + NAD(+) + H2O = XMP + NADH + H(+) [RHEA:11708]
